Protein homeostasis > ubiquitin-proteasome system > ubiquitin-fold protein conjugation > Cullin-based ubiquitylation complexes > SKP1-CUL1-FBX (SCF) E3 ubiquitin ligase complexes > UBQ-E2-recruiting component RBX1
Saccharum spontaneum, MapMan bin assignment (PLAZA 5.0)

Identifier: 19.2.2.8.1.3
Parent bin: Protein homeostasis > ubiquitin-proteasome system > ubiquitin-fold protein conjugation > Cullin-based ubiquitylation complexes > SKP1-CUL1-FBX (SCF) E3 ubiquitin ligase complexes

Genes assigned to this bin (6):
Sspon.03G0018390-1A, Sspon.03G0018390-2C, Sspon.03G0018390-3D, Sspon.03G0018430-1A, Sspon.03G0018430-2D, Sspon.04G0023150-2C
